Root elongation

Organism: Nymphaea colorata
Source: Plant Reactome R-NCO-9675508

Inferred computationally, by protein orthology, from the curated rice pathway; names of forms and residue numbers follow that pathway's proteins.

Part of: Root structure development

Steps (the source gives no order):

(1) Expression of ARF1
Outputs: Homologues of ARF1
Location: nucleoplasm
Where:
  Homologues of ARF1 = any of NC9G0112520, NC13G0027670

(2) Expression of MKK4
Outputs: NC3G0229970
Location: nucleoplasm

(3) Expression of MKK5
Outputs: NC3G0229970
Location: mitochondrial matrix

(4) Expression of MPK3
Outputs: NC2G0053420
Location: nucleoplasm

(5) Expression of MPK6
Outputs: NC9G0146040
Location: nucleoplasm
Activators (+): IAA
Where:
  IAA = indole-3-acetic acid

Participating genes (5): NC13G0027670, NC2G0053420, NC3G0229970, NC9G0112520, NC9G0146040